Organism: Xenopus tropicalis

Ligands in cell-cell communication lists:
ptn: listed by ConnectomeDB2025; inferred from the human pair; PMID 36178190
wnt5a: listed by ConnectomeDB2025; inferred from the human pair; PMID 18287027

Receptor: ror1